# Aminoacyl-tRNA biosynthesis - Thunnus thynnus (Atlantic bluefin tuna)
KEGG pathway tty00970
Organism: Thunnus thynnus (Atlantic bluefin tuna) (Eukaryotes > Animals > Fishes > other Teleostei)
Genes are placed on KEGG's reference pathway by orthology. The organism may not use every step.
Class: Genetic Information Processing > Translation

## Reactions
  L-Tyrosine => L-Tyrosyl-tRNA(Tyr). ATP + L-Tyrosine + tRNA(Tyr) <=> AMP + Diphosphate + L-Tyrosyl-tRNA(Tyr) (R02918, EC 6.1.1.1). Catalysed by tyrosyl-tRNA synthetase: yars2 (137183347), yars1 (137197899).
  L-Arginine => L-Arginyl-tRNA(Arg). ATP + L-Arginine + tRNA(Arg) <=> AMP + Diphosphate + L-Arginyl-tRNA(Arg) (R03646, EC 6.1.1.19). Catalysed by arginyl-tRNA synthetase: rars2 (137169935), rars1 (137196083).
  L-Asparagine => L-Asparaginyl-tRNA(Asn). ATP + L-Asparagine + tRNA(Asn) <=> AMP + Diphosphate + L-Asparaginyl-tRNA(Asn) (R03648, EC 6.1.1.22). Catalysed by asparaginyl-tRNA synthetase: nars1 (137171228), nars2 (137186378).
  L-Asparaginyl-tRNA(Asn) => L-Aspartyl-tRNA(Asn). L-Asparaginyl-tRNA(Asn) + L-Glutamate + Orthophosphate + ADP <=> L-Aspartyl-tRNA(Asn) + L-Glutamine + ATP + H2O (R04212, EC 6.3.5.6). Catalysed by aspartyl-tRNA(Asn)/glutamyl-tRNA(Gln) amidotransferase subunit B: gatb (137179917); aspartyl-tRNA(Asn)/glutamyl-tRNA(Gln) amidotransferase subunit C: gatc (137196770).
  L-Cysteine => L-Cysteinyl-tRNA(Cys). ATP + L-Cysteine + tRNA(Cys) <=> AMP + Diphosphate + L-Cysteinyl-tRNA(Cys) (R03650, EC 6.1.1.16). Catalysed by cysteinyl-tRNA synthetase: cars2 (137177398), cars1 (137189777).
  L-Glutamine => Glutaminyl-tRNA. ATP + L-Glutamine + tRNA(Gln) <=> AMP + Diphosphate + Glutaminyl-tRNA (R03652, EC 6.1.1.18). Catalysed by glutaminyl-tRNA synthetase: qars1 (137184687).
  Glutaminyl-tRNA => L-Glutamyl-tRNA(Gln). Glutaminyl-tRNA + L-Glutamate + Orthophosphate + ADP <=> L-Glutamyl-tRNA(Gln) + L-Glutamine + ATP + H2O (R03905, EC 6.3.5.7). Catalysed by aspartyl-tRNA(Asn)/glutamyl-tRNA(Gln) amidotransferase subunit B: gatb; aspartyl-tRNA(Asn)/glutamyl-tRNA(Gln) amidotransferase subunit C: gatc.
  L-Histidine => L-Histidyl-tRNA(His). ATP + L-Histidine + tRNA(His) <=> AMP + Diphosphate + L-Histidyl-tRNA(His) (R03655, EC 6.1.1.21). Catalysed by histidyl-tRNA synthetase: hars (137188937).
  L-Isoleucine => L-Isoleucyl-tRNA(Ile). ATP + L-Isoleucine + tRNA(Ile) <=> AMP + Diphosphate + L-Isoleucyl-tRNA(Ile) (R03656, EC 6.1.1.5). Catalysed by isoleucyl-tRNA synthetase: iars1 (137181311), iars2 (137199746).
  L-Leucine => L-Leucyl-tRNA. ATP + L-Leucine + tRNA(Leu) <=> AMP + Diphosphate + L-Leucyl-tRNA (R03657, EC 6.1.1.4). Catalysed by leucyl-tRNA synthetase: lars2 (137191706), 137195824.
  L-Lysine => L-Lysyl-tRNA. ATP + L-Lysine + tRNA(Lys) <=> AMP + Diphosphate + L-Lysyl-tRNA (R03658, EC 6.1.1.6). Catalysed by lysyl-tRNA synthetase, class II: kars1 (137182733).
  L-Methionyl-tRNA + 10-Formyltetrahydrofolate <=> Tetrahydrofolate + N-Formylmethionyl-tRNA (R03940, EC 2.1.2.9). Catalysed by methionyl-tRNA formyltransferase: mtfmt (137188315).
  L-Phenylalanine => L-Phenylalanyl-tRNA(Phe). ATP + L-Phenylalanine + tRNA(Phe) <=> AMP + Diphosphate + L-Phenylalanyl-tRNA(Phe) (R03660, EC 6.1.1.20). Catalysed by phenylalanyl-tRNA synthetase alpha chain: farsa (137168469), fars2 (137173109); phenylalanyl-tRNA synthetase beta chain: farsb (137185708).
  L-Proline => L-Prolyl-tRNA(Pro). ATP + L-Proline + tRNA(Pro) <=> AMP + Diphosphate + L-Prolyl-tRNA(Pro) (R03661, EC 6.1.1.15). Catalysed by prolyl-tRNA synthetase: pars2 (137187506); bifunctional glutamyl/prolyl-tRNA synthetase: eprs1 (137186935).
  L-Serine => L-Seryl-tRNA(Ser). ATP + L-Serine + tRNA(Ser) <=> AMP + Diphosphate + L-Seryl-tRNA(Ser) (R03662, EC 6.1.1.11). Catalysed by seryl-tRNA synthetase: sars1 (137184069), sars2 (137185747).
  L-Threonine => L-Threonyl-tRNA(Thr). ATP + L-Threonine + tRNA(Thr) <=> AMP + Diphosphate + L-Threonyl-tRNA(Thr) (R03663, EC 6.1.1.3). Catalysed by threonyl-tRNA synthetase: tars3 (137186496), tars1 (137200489).
  L-Tryptophan => L-Tryptophanyl-tRNA(Trp). ATP + L-Tryptophan + tRNA(Trp) <=> AMP + Diphosphate + L-Tryptophanyl-tRNA(Trp) (R03664, EC 6.1.1.2). Catalysed by tryptophanyl-tRNA synthetase: wars2 (137193111), wars1 (137199314).
  L-Valine => L-Valyl-tRNA(Val). ATP + L-Valine + tRNA(Val) <=> AMP + Diphosphate + L-Valyl-tRNA(Val) (R03665, EC 6.1.1.9). Catalysed by valyl-tRNA synthetase: vars1 (137191193), vars2 (137198083).
  L-Aspartate => L-Aspartyl-tRNA(Asp). tRNA(Asp) + L-Aspartate + ATP <=> L-Aspartyl-tRNA(Asp) + Diphosphate + AMP (R05577, EC 6.1.1.12). Catalysed by aspartyl-tRNA synthetase: dars2 (137193646); aspartyl-tRNA synthetase: dars1 (137192475).
  L-Glutamate => L-Glutamyl-tRNA(Glu). tRNA(Glu) + L-Glutamate + ATP <=> L-Glutamyl-tRNA(Glu) + Diphosphate + AMP (R05578, EC 6.1.1.17). Catalysed by glutamyl-tRNA synthetase: ears2 (137180071); bifunctional glutamyl/prolyl-tRNA synthetase: eprs1.
  L-Serine => L-Seryl-tRNA(Sec). ATP + L-Serine + tRNA(Sec) <=> AMP + Diphosphate + L-Seryl-tRNA(Sec) (R08218, EC 6.1.1.11). Catalysed by seryl-tRNA synthetase: sars1, sars2.
  L-Seryl-tRNA(Sec) => O-Phosphoseryl-tRNA(Sec). L-Seryl-tRNA(Sec) + ATP <=> O-Phosphoseryl-tRNA(Sec) + ADP (R08223, EC 2.7.1.164). Catalysed by O-phosphoseryl-tRNA(Sec) kinase: pstk (137171601).
  O-Phosphoseryl-tRNA(Sec) => L-Selenocysteinyl-tRNA(Sec). O-Phosphoseryl-tRNA(Sec) + Selenophosphoric acid + H2O <=> L-Selenocysteinyl-tRNA(Sec) + 2 Orthophosphate (R08224, EC 2.9.1.2). Catalysed by O-phospho-L-seryl-tRNASec:L-selenocysteinyl-tRNA synthase: sepsecs (137174227).
